Organism: Desulfopila aestuarii DSM 18488. Proteins placed by automatic annotation (unreviewed entries).

Member: 3-deoxy-8-phosphooctulonate synthase (EC 2.5.1.55). Genes: kdsA (SAMN02745220_00214, A0A1M7XW14)
  D-arabinose 5-phosphate + phosphoenolpyruvate + H2O = 3-deoxy-alpha-D-manno-2-octulosonate-8-phosphate + phosphate [RHEA:14053]

Pathway: lipopolysaccharide biosynthesis (bacterial outer membrane biogenesis) in Desulfopila aestuarii DSM 18488.
